Myo-inositol degradation into D-glucuronate in Babjeviella inositovora NRRL Y-12698

Class: Polyol metabolism. Proteins placed by automatic annotation (unreviewed entries).

Sub-pathway: D-glucuronate from myo-inositol
Step 1 of 1: inositol oxygenase (EC 1.13.99.1). Genes: BABINDRAFT_10464 (A0A1E3QI41), BABINDRAFT_163099 (A0A1E3QKT7)
  myo-inositol + O2 = D-glucuronate + H2O + H(+) [RHEA:23696]
